Phosphotransferase system (PTS) - Providencia zhejiangensis
KEGG pathway pzn02060
Organism: Providencia zhejiangensis (Prokaryotes > Bacteria > Enterobacteria > Providencia)
Projected from a reference pathway through KEGG orthologs, so not all of it need apply to this organism.
Only part of this genome's gene assignments is listed here.
Class: Environmental Information Processing > Membrane transport

[Interactions and regulation (reference wiring, genes placed by orthology)]
* ptsI activates ptsH by phosphorylation.
* ptsH activates crr, nagE, the complex of ACE2AM_00605 [malX] + crr, ACE2AM_16880 [bglF], the complex of treB + crr, the complex of murP + crr, chbC, the complex of ACE2AM_09310 [manZ] + manX, the complex of agaV + agaW + agaF, agaF and sgcB by phosphorylation.
* crr is linked to D-Glucose 6-phosphate (relation type not given).
* The complex of ACE2AM_09310 [manZ] + manX is linked to D-Mannose 6-phosphate (relation type not given).
* nagE is linked to N-Acetyl-D-glucosamine 6-phosphate (relation type not given).
* The complex of ACE2AM_00605 [malX] + crr is linked to Maltose 6'-phosphate/D-Glucose 6-phosphate (relation type not given).
* ACE2AM_16880 [bglF] is linked to Arbutin 6-phosphate/Salicin 6-phosphate (relation type not given).
* crr is linked to Arbutin 6-phosphate/Salicin 6-phosphate/6-Phospho-beta-D-glucosyl-(1,4)-D-glucose (relation type not given).
* agaF is linked to D-Galactosamine 6-phosphate (relation type not given).
* The complex of agaV + agaW + agaF is linked to N-Acetyl-D-galactosamine 6-phosphate (relation type not given).
* The complex of murP + crr is linked to N-Acetylmuramic acid 6-phosphate (relation type not given).
* The complex of treB + crr is linked to alpha,alpha'-Trehalose 6-phosphate (relation type not given).
* sgcB is linked to Galactitol 1-phosphate (relation type not given).
* chbC is linked to N,N'-Diacetylchitobiose 6'-phosphate/6-Phospho-beta-D-glucosyl-(1,4)-D-glucose (relation type not given).
* D-Glucose is linked to crr (relation type not given).
* D-Mannose is linked to the complex of ACE2AM_09310 [manZ] + manX (relation type not given).
* fruK is linked to beta-D-Fructose 1,6-bisphosphate (relation type not given).
* N-Acetyl-D-glucosamine is linked to nagE (relation type not given).
* Maltose/D-Glucose is linked to the complex of ACE2AM_00605 [malX] + crr (relation type not given).
* ptsP activates npr by phosphorylation.
* npr activates ptsN by phosphorylation.
* Arbutin/Salicin is linked to ACE2AM_16880 [bglF] (relation type not given).
* Arbutin/Salicin/Cellobiose is linked to crr (relation type not given).
* N-Acetyl-D-galactosamine is linked to the complex of agaV + agaW + agaF (relation type not given).
* D-Galactosamine is linked to agaF (relation type not given).
* Nitrogen is linked to ptsN (relation type not given).
* alpha,alpha-Trehalose is linked to the complex of treB + crr (relation type not given).
* N-Acetylmuramate is linked to the complex of murP + crr (relation type not given).
* Galactitol is linked to sgcB (relation type not given).
* Cellobiose/Chitobiose is linked to chbC (relation type not given).

[Genes]
* fruK (ACE2AM_08535): 1-phosphofructokinase [K00882; EC 2.7.1.56]
* agaF (ACE2AM_01570): N-acetylgalactosamine PTS system EIIA component [K02744; EC 2.7.1.-]
* agaV (ACE2AM_01555): N-acetylgalactosamine PTS system EIIB component [K02745; EC 2.7.1.-]
* agaW (ACE2AM_01560): N-acetylgalactosamine PTS system EIIC component [K02746]
* ACE2AM_16880: PTS transporter subunit EIIC [K02757; EC 2.7.1.-]
* chbC (ACE2AM_14875): cellobiose PTS system EIIC component [K02761]
* sgcB (ACE2AM_16910): galactitol PTS system EIIB component [K02774; EC 2.7.1.200]
* crr (ACE2AM_07455): sugar PTS system EIIA component [K02777; EC 2.7.1.-]
* ptsH (ACE2AM_07465): phosphocarrier protein HPr [K02784]
* ACE2AM_00605: PTS transporter subunit EIIC [K02791; EC 2.7.1.199, 2.7.1.208]
* manX (ACE2AM_09320): mannose PTS system EIIAB component [K02794; EC 2.7.1.191]
* ACE2AM_09310: PTS mannose transporter subunit IID [K02796]
* nagE (ACE2AM_14475): N-acetylglucosamine PTS system EIICBA or EIICB component [K02804; EC 2.7.1.193]
* ptsN (ACE2AM_16320): nitrogen PTS system EIIA component [K02806; EC 2.7.1.-]
* treB (ACE2AM_05020): trehalose PTS system EIIBC or EIIBCA component [K02819; EC 2.7.1.201]
* ptsI (ACE2AM_07460): phosphoenolpyruvate-protein phosphotransferase (PTS system enzyme I) [K08483; EC 2.7.3.9]
* ptsP (ACE2AM_15560): phosphotransferase system, enzyme I, PtsP [K08484; EC 2.7.3.9]
* npr (ACE2AM_16330): phosphocarrier protein NPr [K08485]
* murP (ACE2AM_01630): N-acetylmuramic acid PTS system EIICB component [K11192; EC 2.7.1.192]
